A KEGG organism pathway
Organism: Sulfurifustis variabilis (Prokaryotes > Bacteria > other Gammaproteobacteria > Sulfurifustis)
The steps and any description are KEGG's general ones. This genome's genes are matched to them by orthology.

[Reaction sequence 1]
1) Acetyl-[acyl-carrier protein] + Malonyl-[acyl-carrier protein] => Acetoacetyl-[acp]. Acetyl-[acyl-carrier protein] + Malonyl-[acyl-carrier protein] <=> Acetoacetyl-[acp] + CO2 + Acyl-carrier protein (R04355, EC 2.3.1.179). Catalysed by 3-oxoacyl-[acyl-carrier-protein] synthase II: SVA_1876.
2) Acetoacetyl-[acp] <=> (3R)-3-Hydroxybutanoyl-[acyl-carrier protein]. (3R)-3-Hydroxybutanoyl-[acyl-carrier protein] + NADP+ <=> Acetoacetyl-[acp] + NADPH + H+ (R04533, EC 1.1.1.100). Catalysed by 3-oxoacyl-[acyl-carrier protein] reductase: SVA_1878.
3) (3R)-3-Hydroxybutanoyl-[acyl-carrier protein] <=> But-2-enoyl-[acyl-carrier protein]. (3R)-3-Hydroxybutanoyl-[acyl-carrier protein] <=> But-2-enoyl-[acyl-carrier protein] + H2O (R04428, EC 4.2.1.59). Catalysed by 3-hydroxyacyl-[acyl-carrier-protein] dehydratase: SVA_1627.
4) But-2-enoyl-[acyl-carrier protein] <=> Butyryl-[acp]. Butyryl-[acp] + NAD+ <=> But-2-enoyl-[acyl-carrier protein] + NADH + H+ (R04429, EC 1.3.1.9). Catalysed by enoyl-[acyl-carrier protein] reductase I: SVA_1312. Alternatively: Butyryl-[acp] + NADP+ <=> But-2-enoyl-[acyl-carrier protein] + NADPH + H+ (R04430, EC 1.3.1.10). Catalysed by enoyl-[acyl-carrier protein] reductase I: SVA_1312.
5) Butyryl-[acp] + Malonyl-[acyl-carrier protein] => 3-Oxohexanoyl-[acp]. Butyryl-[acp] + Malonyl-[acyl-carrier protein] <=> 3-Oxohexanoyl-[acp] + CO2 + Acyl-carrier protein (R04952, EC 2.3.1.179). Catalysed by 3-oxoacyl-[acyl-carrier-protein] synthase II: SVA_1876.
6) 3-Oxohexanoyl-[acp] <=> (3R)-3-Hydroxyhexanoyl-[acyl-carrier protein]. (3R)-3-Hydroxyhexanoyl-[acyl-carrier protein] + NADP+ <=> 3-Oxohexanoyl-[acp] + NADPH + H+ (R04953, EC 1.1.1.100). Catalysed by 3-oxoacyl-[acyl-carrier protein] reductase: SVA_1878.
7) (3R)-3-Hydroxyhexanoyl-[acyl-carrier protein] <=> trans-Hex-2-enoyl-[acp]. (3R)-3-Hydroxyhexanoyl-[acyl-carrier protein] <=> trans-Hex-2-enoyl-[acp] + H2O (R04954, EC 4.2.1.59). Catalysed by 3-hydroxyacyl-[acyl-carrier-protein] dehydratase: SVA_1627.
8) trans-Hex-2-enoyl-[acp] <=> Hexanoyl-[acp]. Hexanoyl-[acp] + NAD+ <=> trans-Hex-2-enoyl-[acp] + NADH + H+ (R04955, EC 1.3.1.9). Catalysed by enoyl-[acyl-carrier protein] reductase I: SVA_1312. Alternatively: Hexanoyl-[acp] + NADP+ <=> trans-Hex-2-enoyl-[acp] + NADPH + H+ (R04956, EC 1.3.1.10). Catalysed by enoyl-[acyl-carrier protein] reductase I: SVA_1312.
9) Hexanoyl-[acp] + Malonyl-[acyl-carrier protein] => 3-Oxooctanoyl-[acp]. Hexanoyl-[acp] + Malonyl-[acyl-carrier protein] <=> 3-Oxooctanoyl-[acp] + CO2 + Acyl-carrier protein (R04957, EC 2.3.1.179). Catalysed by 3-oxoacyl-[acyl-carrier-protein] synthase II: SVA_1876.
10) 3-Oxooctanoyl-[acp] <=> (3R)-3-Hydroxyoctanoyl-[acyl-carrier protein]. (3R)-3-Hydroxyoctanoyl-[acyl-carrier protein] + NADP+ <=> 3-Oxooctanoyl-[acp] + NADPH + H+ (R04536, EC 1.1.1.100). Catalysed by 3-oxoacyl-[acyl-carrier protein] reductase: SVA_1878.
11) (3R)-3-Hydroxyoctanoyl-[acyl-carrier protein] <=> trans-Oct-2-enoyl-[acp]. (3R)-3-Hydroxyoctanoyl-[acyl-carrier protein] <=> trans-Oct-2-enoyl-[acp] + H2O (R04537, EC 4.2.1.59). Catalysed by 3-hydroxyacyl-[acyl-carrier-protein] dehydratase: SVA_1627.
12) trans-Oct-2-enoyl-[acp] <=> Octanoyl-[acp]. Octanoyl-[acp] + NAD+ <=> trans-Oct-2-enoyl-[acp] + NADH + H+ (R04958, EC 1.3.1.9). Catalysed by enoyl-[acyl-carrier protein] reductase I: SVA_1312. Alternatively: Octanoyl-[acp] + NADP+ <=> trans-Oct-2-enoyl-[acp] + NADPH + H+ (R04959, EC 1.3.1.10). Catalysed by enoyl-[acyl-carrier protein] reductase I: SVA_1312.
13) Octanoyl-[acp] + Malonyl-[acyl-carrier protein] => 3-Oxodecanoyl-[acp]. Octanoyl-[acp] + Malonyl-[acyl-carrier protein] <=> 3-Oxodecanoyl-[acp] + CO2 + Acyl-carrier protein (R04960, EC 2.3.1.179). Catalysed by 3-oxoacyl-[acyl-carrier-protein] synthase II: SVA_1876.
14) 3-Oxodecanoyl-[acp] <=> (3R)-3-Hydroxydecanoyl-[acyl-carrier protein]. (3R)-3-Hydroxydecanoyl-[acyl-carrier protein] + NADP+ <=> 3-Oxodecanoyl-[acp] + NADPH (R04534, EC 1.1.1.100). Catalysed by 3-oxoacyl-[acyl-carrier protein] reductase: SVA_1878.
15) (3R)-3-Hydroxydecanoyl-[acyl-carrier protein] <=> trans-Dec-2-enoyl-[acp]. (3R)-3-Hydroxydecanoyl-[acyl-carrier protein] <=> trans-Dec-2-enoyl-[acp] + H2O (R04535, EC 4.2.1.59). Catalysed by 3-hydroxyacyl-[acyl-carrier-protein] dehydratase: SVA_1627.
16) trans-Dec-2-enoyl-[acp] <=> Decanoyl-[acp]. Decanoyl-[acp] + NAD+ <=> trans-Dec-2-enoyl-[acp] + NADH + H+ (R04961, EC 1.3.1.9). Catalysed by enoyl-[acyl-carrier protein] reductase I: SVA_1312. Alternatively: Decanoyl-[acp] + NADP+ <=> trans-Dec-2-enoyl-[acp] + NADPH + H+ (R04962, EC 1.3.1.10). Catalysed by enoyl-[acyl-carrier protein] reductase I: SVA_1312.
17) Decanoyl-[acp] + Malonyl-[acyl-carrier protein] => 3-Oxododecanoyl-[acp]. Decanoyl-[acp] + Malonyl-[acyl-carrier protein] <=> 3-Oxododecanoyl-[acp] + CO2 + Acyl-carrier protein (R04963, EC 2.3.1.179). Catalysed by 3-oxoacyl-[acyl-carrier-protein] synthase II: SVA_1876.
18) 3-Oxododecanoyl-[acp] <=> (3R)-3-Hydroxydodecanoyl-[acyl-carrier protein]. (3R)-3-Hydroxydodecanoyl-[acyl-carrier protein] + NADP+ <=> 3-Oxododecanoyl-[acp] + NADPH + H+ (R04964, EC 1.1.1.100). Catalysed by 3-oxoacyl-[acyl-carrier protein] reductase: SVA_1878.
19) (3R)-3-Hydroxydodecanoyl-[acyl-carrier protein] <=> trans-Dodec-2-enoyl-[acp]. (3R)-3-Hydroxydodecanoyl-[acyl-carrier protein] <=> trans-Dodec-2-enoyl-[acp] + H2O (R04965, EC 4.2.1.59). Catalysed by 3-hydroxyacyl-[acyl-carrier-protein] dehydratase: SVA_1627.
20) trans-Dodec-2-enoyl-[acp] <=> Dodecanoyl-[acyl-carrier protein]. Dodecanoyl-[acyl-carrier protein] + NAD+ <=> trans-Dodec-2-enoyl-[acp] + NADH + H+ (R04724, EC 1.3.1.9). Catalysed by enoyl-[acyl-carrier protein] reductase I: SVA_1312. Alternatively: Dodecanoyl-[acyl-carrier protein] + NADP+ <=> trans-Dodec-2-enoyl-[acp] + NADPH + H+ (R04725, EC 1.3.1.10). Catalysed by enoyl-[acyl-carrier protein] reductase I: SVA_1312.
21) Dodecanoyl-[acyl-carrier protein] + Malonyl-[acyl-carrier protein] => 3-Oxotetradecanoyl-[acp]. Dodecanoyl-[acyl-carrier protein] + Malonyl-[acyl-carrier protein] <=> 3-Oxotetradecanoyl-[acp] + CO2 + Acyl-carrier protein (R04726, EC 2.3.1.179). Catalysed by 3-oxoacyl-[acyl-carrier-protein] synthase II: SVA_1876.
22) 3-Oxotetradecanoyl-[acp] <=> (3R)-3-Hydroxytetradecanoyl-[acyl-carrier protein]. (3R)-3-Hydroxytetradecanoyl-[acyl-carrier protein] + NADP+ <=> 3-Oxotetradecanoyl-[acp] + NADPH + H+ (R04566, EC 1.1.1.100). Catalysed by 3-oxoacyl-[acyl-carrier protein] reductase: SVA_1878.
23) (3R)-3-Hydroxytetradecanoyl-[acyl-carrier protein] <=> trans-Tetradec-2-enoyl-[acp]. (3R)-3-Hydroxytetradecanoyl-[acyl-carrier protein] <=> trans-Tetradec-2-enoyl-[acp] + H2O (R04568, EC 4.2.1.59). Catalysed by 3-hydroxyacyl-[acyl-carrier-protein] dehydratase: SVA_1627.
24) trans-Tetradec-2-enoyl-[acp] <=> Tetradecanoyl-[acp]. Tetradecanoyl-[acp] + NAD+ <=> trans-Tetradec-2-enoyl-[acp] + NADH + H+ (R04966, EC 1.3.1.9). Catalysed by enoyl-[acyl-carrier protein] reductase I: SVA_1312. Alternatively: Tetradecanoyl-[acp] + NADP+ <=> trans-Tetradec-2-enoyl-[acp] + NADPH + H+ (R04967, EC 1.3.1.10). Catalysed by enoyl-[acyl-carrier protein] reductase I: SVA_1312.
25) Tetradecanoyl-[acp] + Malonyl-[acyl-carrier protein] => 3-Oxohexadecanoyl-[acp]. Tetradecanoyl-[acp] + Malonyl-[acyl-carrier protein] <=> 3-Oxohexadecanoyl-[acp] + CO2 + Acyl-carrier protein (R04968, EC 2.3.1.179). Catalysed by 3-oxoacyl-[acyl-carrier-protein] synthase II: SVA_1876.
26) 3-Oxohexadecanoyl-[acp] <=> (3R)-3-Hydroxypalmitoyl-[acyl-carrier protein]. (3R)-3-Hydroxypalmitoyl-[acyl-carrier protein] + NADP+ <=> 3-Oxohexadecanoyl-[acp] + NADPH + H+ (R04543, EC 1.1.1.100). Catalysed by 3-oxoacyl-[acyl-carrier protein] reductase: SVA_1878.
27) (3R)-3-Hydroxypalmitoyl-[acyl-carrier protein] <=> trans-Hexadec-2-enoyl-[acp]. (3R)-3-Hydroxypalmitoyl-[acyl-carrier protein] <=> trans-Hexadec-2-enoyl-[acp] + H2O (R04544, EC 4.2.1.59). Catalysed by 3-hydroxyacyl-[acyl-carrier-protein] dehydratase: SVA_1627.
28) trans-Hexadec-2-enoyl-[acp] <=> Hexadecanoyl-[acp]. Hexadecanoyl-[acp] + NAD+ <=> trans-Hexadec-2-enoyl-[acp] + NADH + H+ (R04969, EC 1.3.1.9). Catalysed by enoyl-[acyl-carrier protein] reductase I: SVA_1312. Alternatively: Hexadecanoyl-[acp] + NADP+ <=> trans-Hexadec-2-enoyl-[acp] + NADPH + H+ (R04970, EC 1.3.1.10). Catalysed by enoyl-[acyl-carrier protein] reductase I: SVA_1312.

[Reaction sequence 2 (genes listed for only part of it)]
1) Acetyl-CoA <=> Malonyl-CoA. ATP + Acetyl-CoA + HCO3- <=> ADP + Orthophosphate + Malonyl-CoA (R00742, EC 6.4.1.2). Catalysed by acetyl-CoA carboxylase, biotin carboxylase subunit: SVA_3827; acetyl-CoA carboxylase carboxyl transferase subunit alpha: SVA_1644; acetyl-CoA carboxylase carboxyl transferase subunit beta: SVA_0721; acetyl-CoA carboxylase biotin carboxyl carrier protein: SVA_3826.
2) Malonyl-CoA => Malonyl-[acyl-carrier protein]. Malonyl-CoA + Acyl-carrier protein <=> CoA + Malonyl-[acyl-carrier protein] (R01626, EC 2.3.1.39). Catalysed by [acyl-carrier-protein] S-malonyltransferase: SVA_1879.
3) From the substrate of step 1: Acetyl-CoA => Acetyl-[acyl-carrier protein]. Reaction R01624. No gene is listed for this step.
4) Acetyl-[acyl-carrier protein] + Malonyl-[acyl-carrier protein] => Acetoacetyl-[acp]. Reaction R04355 (SVA_1876), as in step 1 of reaction sequence 1.
Alternative to steps 3-4: Acetyl-CoA + Malonyl-[acyl-carrier protein] => Acetoacetyl-[acp]. Acetyl-CoA + Malonyl-[acyl-carrier protein] <=> Acetoacetyl-[acp] + CoA + CO2 (R10707, EC 2.3.1.180). Catalysed by 3-oxoacyl-[acyl-carrier-protein] synthase III: SVA_1880.

[Further reactions]
Hexadecanoic acid => Palmitoyl-CoA. ATP + Hexadecanoic acid + CoA <=> AMP + Palmitoyl-CoA + Diphosphate (R01280, EC 6.2.1.3). Catalysed by long-chain-fatty-acid---CoA ligase: SVA_1337, SVA_2196, SVA_3854.
Acyl-[acyl-carrier protein] + Malonyl-[acyl-carrier protein] => 3-Oxoacyl-[acyl-carrier protein]. Acyl-[acyl-carrier protein] + Malonyl-[acyl-carrier protein] <=> 3-Oxoacyl-[acyl-carrier protein] + CO2 + Acyl-carrier protein (R02768, EC 2.3.1.179). Catalysed by 3-oxoacyl-[acyl-carrier-protein] synthase II: SVA_1876.
3-Oxoacyl-[acyl-carrier protein] <=> (3R)-3-Hydroxyacyl-[acyl-carrier protein]. (3R)-3-Hydroxyacyl-[acyl-carrier protein] + NADP+ <=> 3-Oxoacyl-[acyl-carrier protein] + NADPH + H+ (R02767, EC 1.1.1.100). Catalysed by 3-oxoacyl-[acyl-carrier protein] reductase: SVA_1878.
(3R)-3-Hydroxyacyl-[acyl-carrier protein] <=> trans-2,3-Dehydroacyl-[acyl-carrier protein]. (3R)-3-Hydroxyacyl-[acyl-carrier protein] <=> trans-2,3-Dehydroacyl-[acyl-carrier protein] + H2O (R10208, EC 4.2.1.59). Catalysed by 3-hydroxyacyl-[acyl-carrier-protein] dehydratase: SVA_1627.
trans-2,3-Dehydroacyl-[acyl-carrier protein] <=> Acyl-[acyl-carrier protein]. Acyl-[acyl-carrier protein] + NAD+ <=> trans-2,3-Dehydroacyl-[acyl-carrier protein] + NADH + H+ (R01403, EC 1.3.1.9). Catalysed by enoyl-[acyl-carrier protein] reductase I: SVA_1312.
trans-2,3-Dehydroacyl-[acyl-carrier protein] <=> Acyl-[acyl-carrier protein]. Acyl-[acyl-carrier protein] + NADP+ <=> trans-2,3-Dehydroacyl-[acyl-carrier protein] + NADPH + H+ (R01404, EC 1.3.1.10). Catalysed by enoyl-[acyl-carrier protein] reductase I: SVA_1312.
Hexadecanoyl-[acp] + Malonyl-[acyl-carrier protein] => 3-Oxostearoyl-[acp]. Hexadecanoyl-[acp] + Malonyl-[acyl-carrier protein] <=> 3-Oxostearoyl-[acp] + Acyl-carrier protein + CO2 (R07762, EC 2.3.1.179). Catalysed by 3-oxoacyl-[acyl-carrier-protein] synthase II: SVA_1876.
3-Oxostearoyl-[acp] <=> (3R)-3-Hydroxyoctadecanoyl-[acyl-carrier protein]. 3-Oxostearoyl-[acp] + NADPH + H+ <=> (3R)-3-Hydroxyoctadecanoyl-[acyl-carrier protein] + NADP+ (R07763, EC 1.1.1.100). Catalysed by 3-oxoacyl-[acyl-carrier protein] reductase: SVA_1878.
(3R)-3-Hydroxyoctadecanoyl-[acyl-carrier protein] <=> (2E)-Octadecenoyl-[acp]. (3R)-3-Hydroxyoctadecanoyl-[acyl-carrier protein] <=> (2E)-Octadecenoyl-[acp] + H2O (R07764, EC 2.3.1.-, 4.2.1.-). Catalysed by 3-hydroxyacyl-[acyl-carrier-protein] dehydratase: SVA_1627.
(2E)-Octadecenoyl-[acp] <=> Octadecanoyl-[acyl-carrier protein]. (2E)-Octadecenoyl-[acp] + NADH + H+ <=> Octadecanoyl-[acyl-carrier protein] + NAD+ (R07765, EC 1.3.1.9). Catalysed by enoyl-[acyl-carrier protein] reductase I: SVA_1312.
Long-chain fatty acid => Long-chain acyl-CoA. ATP + Long-chain fatty acid + CoA <=> AMP + Diphosphate + Long-chain acyl-CoA (R00390, EC 6.2.1.3). Catalysed by long-chain-fatty-acid---CoA ligase: SVA_1337, SVA_2196, SVA_3854.

[Compounds on the reference map, across all species]
Acetyl-CoA; Malonyl-CoA; Palmitoyl-CoA; Acyl-[acyl-carrier protein]; Acyl-carrier protein; Hexadecanoic acid; Malonate; Long-chain fatty acid; 3-Oxoacyl-[acyl-carrier protein]; trans-2,3-Dehydroacyl-[acyl-carrier protein]; (9Z)-Octadecenoic acid; Oleoyl-[acyl-carrier protein]; Malonyl-[acyl-carrier protein]; (3R)-3-Hydroxyacyl-[acyl-carrier protein]; Octadecanoic acid; Decanoic acid; Dodecanoic acid; Long-chain acyl-CoA; Acetyl-[acyl-carrier protein]; Octadecanoyl-[acyl-carrier protein]; cis-Dec-3-enoyl-[acp]; But-2-enoyl-[acyl-carrier protein]; (3R)-3-Hydroxybutanoyl-[acyl-carrier protein]; (3R)-3-Hydroxydecanoyl-[acyl-carrier protein]; (3R)-3-Hydroxyoctanoyl-[acyl-carrier protein]; (3R)-3-Hydroxypalmitoyl-[acyl-carrier protein]; (3R)-3-Hydroxytetradecanoyl-[acyl-carrier protein]; Dodecanoyl-[acyl-carrier protein]; Acetoacetyl-[acp]; Butyryl-[acp]; 3-Oxohexanoyl-[acp]; (3R)-3-Hydroxyhexanoyl-[acyl-carrier protein]; trans-Hex-2-enoyl-[acp]; Hexanoyl-[acp]; 3-Oxooctanoyl-[acp]; trans-Oct-2-enoyl-[acp]; Octanoyl-[acp]; 3-Oxodecanoyl-[acp]; trans-Dec-2-enoyl-[acp]; Decanoyl-[acp]; 3-Oxododecanoyl-[acp]; (3R)-3-Hydroxydodecanoyl-[acyl-carrier protein]; trans-Dodec-2-enoyl-[acp]; 3-Oxotetradecanoyl-[acp]; trans-Tetradec-2-enoyl-[acp]; Tetradecanoyl-[acp]; 3-Oxohexadecanoyl-[acp]; trans-Hexadec-2-enoyl-[acp]; Hexadecanoyl-[acp]; Octanoic acid; Tetradecanoic acid; (9Z)-Hexadecenoic acid; 3-Oxostearoyl-[acp]; (3R)-3-Hydroxyoctadecanoyl-[acyl-carrier protein]; (2E)-Octadecenoyl-[acp]; Hexadecenoyl-[acyl-carrier protein]; Long-chain acyl-[acyl-carrier protein]; n-7 Unsaturated acyl-[acyl-carrier protein]

This pathway is Fatty acid biosynthesis - Sulfurifustis variabilis.
KEGG pathway sva00061
Class: Metabolism > Lipid metabolism

[Modules complete in this genome]
beta-Oxidation, acyl-CoA synthesis (M00086)
Fatty acid biosynthesis, initiation (M00082)
Fatty acid biosynthesis, elongation (M00083)

[Related pathways]
Citrate cycle (TCA cycle); Fatty acid degradation; beta-Alanine metabolism; Glycerolipid metabolism; Glycerophospholipid metabolism; Pyruvate metabolism; Lipoic acid metabolism
